EMBL GEMs Actinomadura macra NBRC 14102: Threonine and Lysine Metabolism
Organism: Actinomadura macra NBRC 14102
13 reactions and 25 genes.
The model file names no subsystems; reactions are grouped by the subsystem or pathway that their identifiers have in BiGG, VMH, KEGG or MetaCyc, so a group may be only a fragment of its pathway.

reaction | equation | compartment | EC | gene rule | PMID
Aspartate kinase | L-Aspartate + ATP ⇌ 4-Phospho-L-aspartate + ADP | cytosol | 2.7.2.4 | WP_067450455.1 | -
Aspartate-semialdehyde dehydrogenase | L-Aspartate 4-semialdehyde + Nicotinamide adenine dinucleotide phosphate + Phosphate ⇌ 4-Phospho-L-aspartate + H+ + Nicotinamide adenine dinucleotide phosphate - reduced | cytosol | 1.2.1.11 | WP_067451477.1 or WP_067460660.1 | -
L-allo-threonine dehydrogenase | L-Allo-threonine + Nicotinamide adenine dinucleotide phosphate ⇌ L-2-Amino-3-oxobutanoate + H+ + Nicotinamide adenine dinucleotide phosphate - reduced | cytosol | 1.1.1.381 | WP_067459371.1 | -
Homoserine dehydrogenase (NADPH) | L-Homoserine + Nicotinamide adenine dinucleotide phosphate ⇌ L-Aspartate 4-semialdehyde + H+ + Nicotinamide adenine dinucleotide phosphate - reduced | cytosol | 1.1.1.3 | WP_067453968.1 | -
Dihydrodipicolinate synthase | L-Aspartate 4-semialdehyde + Pyruvate → 2,3-Dihydrodipicolinate + H+ + 2 H2O | cytosol | - | WP_067466856.1 or WP_067469114.1 or WP_084265548.1 | -
Dihydrodipicolinate reductase (NADPH) | 2,3-Dihydrodipicolinate + H+ + Nicotinamide adenine dinucleotide phosphate - reduced → Nicotinamide adenine dinucleotide phosphate + 2,3,4,5-Tetrahydrodipicolinate | cytosol | 1.3.1.26 | WP_067461709.1 | -
Tetrahydrodipicolinate succinylase | H2O + Succinyl-CoA + 2,3,4,5-Tetrahydrodipicolinate → Coenzyme A + N-Succinyl-2-L-amino-6-oxoheptanedioate | cytosol | 2.3.1.117 | WP_067452522.1 or WP_067455530.1 | -
Succinyldiaminopimelate transaminase | 2-Oxoglutarate + N-Succinyl-LL-2,6-diaminoheptanedioate ⇌ L-Glutamate + N-Succinyl-2-L-amino-6-oxoheptanedioate | cytosol | 2.6.1.17 | WP_067455578.1 or WP_067463794.1 or WP_084265631.1 | -
Homoserine kinase | ATP + L-Homoserine → ADP + H+ + O-Phospho-L-homoserine | cytosol | 2.7.1.39 | WP_067453134.1 | -
Threonine synthase | H2O + O-Phospho-L-homoserine → Phosphate + L-Threonine | cytosol | 4.2.3.1 | WP_067453137.1 or WP_067459211.1 | -
Succinyl-diaminopimelate desuccinylase | H2O + N-Succinyl-LL-2,6-diaminoheptanedioate → LL-2,6-Diaminoheptanedioate + Succinate | cytosol | 3.5.1.18 | WP_067455528.1 or WP_067461315.1 or WP_067468953.1 or WP_067469301.1 or WP_084265562.1 | -
Diaminopimelate epimerase | LL-2,6-Diaminoheptanedioate ⇌ Meso-2,6-Diaminoheptanedioate | cytosol | 5.1.1.7 | WP_067461759.1 | -
Diaminopimelate decarboxylase | Meso-2,6-Diaminoheptanedioate + H+ → CO2 + L-Lysine | cytosol | 4.1.1.20 | WP_067453139.1 or WP_067455379.1 | -